# Bacterial secretion system - Rhodococcus koreensis
KEGG pathway rko03070
Organism: Rhodococcus koreensis (Prokaryotes > Bacteria > Actinomycetota > Rhodococcus)
Derived from the reference map by orthology, which does not show that the pathway is active here.
Class: Environmental Information Processing > Membrane transport

Genes
secD (JWS14_37155): protein translocase subunit SecD [K03072]
secF (JWS14_37160): protein translocase subunit SecF [K03074]
secE (JWS14_10130): preprotein translocase subunit SecE [K03073]
secG (JWS14_37580): preprotein translocase subunit SecG [K03075]
secY (JWS14_33490): preprotein translocase subunit SecY [K03076]
yajC (JWS14_37150): preprotein translocase subunit YajC [K03210]
yidC (JWS14_19785): membrane protein insertase YidC [K03217]
secA (JWS14_34410): preprotein translocase subunit SecA [K03070; EC 7.4.2.8]
ftsY (JWS14_35395): signal recognition particle-docking protein FtsY [K03110]
ffh (JWS14_35415): signal recognition particle protein [K03106; EC 3.6.5.4]
tatA (JWS14_04395): Sec-independent protein translocase subunit TatA [K03116]
tatA (JWS14_10305): Sec-independent protein translocase subunit TatA [K03116]
tatB (JWS14_32650): Sec-independent protein translocase subunit TatB [K03117]
tatC (JWS14_04390): twin-arginine translocase subunit TatC [K03118]
